One subsystem of EMBL GEMs Microbacterium aurum KACC 15219, a genome-scale metabolic model of Microbacterium aurum KACC 15219: 7 reactions and 5 genes.
The model file names no subsystems; reactions are grouped by the subsystem or pathway that their identifiers have in BiGG, VMH, KEGG or MetaCyc, so a group may be only a fragment of its pathway.

reaction | equation | compartment | EC | gene rule | PMID
Allantoinase | Allantoin + H2O → Allantoate + H+ | cytosol | 3.5.2.5 | WP_084202116.1 | -
GLYCL 2 | CO2 + 5,10-Methylenetetrahydrofolate + NADH + Ammonium → Glycine + NAD+ + 5,6,7,8-Tetrahydrofolate | cytosol | 2.1.2.10 | gcvT [WP_076692148_1] | -
Carboxylic acid dissociation | CO2 + H2O ⇌ Carbonic acid | cytosol | - | BOH66_RS07145 [WP_076690368_1] | -
Nitric oxide dioxygenase | NADH + 2 Nitric oxide + 2 O2 → H+ + NAD+ + 2 Nitrate | cytosol | 1.14.12.17 | BOH66_RS04470 [WP_076689669_1] | -
Nitric oxide dioxygenase | NADPH + 2 Nitric oxide + 2 O2 → H+ + NADP+ + 2 Nitrate | cytosol | 1.14.12.17 | BOH66_RS04470 [WP_076689669_1] | -
Nitrite Reductase (Ubiquinole-8, periplasm) | 3 Ubiquinol-8 [cytosol] + 2 H+ [periplasm] + Nitrite [periplasm] → 3 Ubiquinone-8 [cytosol] + 2 H2O [periplasm] + Ammonium [periplasm] | several | - | - | -
Ureidoglycolate hydrolase | 2 H+ + H2O + (-)-Ureidoglycolate → CO2 + Glyoxylate + 2 Ammonium | cytosol | 3.5.3.19 | BOH66_RS00680 [WP_076688367_1] | -

Genes: WP_084202116.1, gcvT, BOH66_RS07145, BOH66_RS04470, BOH66_RS00680

Subsystem: Nitrogen metabolism